Organism: Athelia psychrophila. Proteins placed by automatic annotation (unreviewed entries).

Sub-pathway: (4-hydroxyphenyl)pyruvate from prephenate (NADP(+) route)
Step 1 of 1: prephenate dehydrogenase (NADP(+)) (EC 1.3.1.13). Genes: FIBSPDRAFT_834036 (A0A166DCA3)
  prephenate + NADP(+) = 3-(4-hydroxyphenyl)pyruvate + CO2 + NADPH [RHEA:21640]

Pathway: L-tyrosine biosynthesis (amino-acid biosynthesis) in Athelia psychrophila.
